Hydrogen sulfide biosynthesis in Euroglyphus maynei

Class: Sulfur metabolism. Proteins placed by automatic annotation (unreviewed entries).

Sub-pathway: sulfite from sulfate
Step 2 of 3: adenylyl-sulfate kinase (EC 2.7.1.25). Genes: BLA29_007017 (A0A1Y3B7C5)
  adenosine 5'-phosphosulfate + ATP = 3'-phosphoadenylyl sulfate + ADP + H(+) [RHEA:24152]
